Polypeptide chain elongation in Leptotrichia buccalis C-1013-b

Class: Protein biosynthesis. Proteins placed by automatic annotation (unreviewed entries).

Other members. Genes: efp (Lebu_1598, C7NBD9)
